Glycolysis in Paenibacillus polysaccharolyticus

Class: Carbohydrate degradation. Proteins placed by automatic annotation (unreviewed entries).

Sub-pathway: D-glyceraldehyde 3-phosphate and glycerone phosphate from D-glucose
Step 2 of 4: glucose-6-phosphate isomerase (EC 5.3.1.9). Genes: pgi (SAMN05720606_10576, A0A1G5G322)
  alpha-D-glucose 6-phosphate = beta-D-fructose 6-phosphate [RHEA:11816]
Step 3 of 4: 6-phosphofructokinase (EC 2.7.1.11). Genes: pfkA (SAMN05720606_12724, A0A1G5LI64)
  beta-D-fructose 6-phosphate + ATP = beta-D-fructose 1,6-bisphosphate + ADP + H(+) [RHEA:16109]

Sub-pathway: D-glyceraldehyde 3-phosphate from glycerone phosphate
Step 1 of 1: triose-phosphate isomerase (EC 5.3.1.1). Genes: tpiA (SAMN05720606_12849, A0A1G5LJX5)
  D-glyceraldehyde 3-phosphate = dihydroxyacetone phosphate [RHEA:18585]

Sub-pathway: pyruvate from D-glyceraldehyde 3-phosphate
Step 2 of 5: phosphoglycerate kinase (EC 2.7.2.3). Genes: pgk (SAMN05720606_12848, A0A1G5LJQ6)
  (2R)-3-phosphoglycerate + ATP = (2R)-3-phospho-glyceroyl phosphate + ADP [RHEA:14801]
Step 3 of 5: phosphoglycerate mutase (2,3-diphosphoglycerate-dependent) (EC 5.4.2.11); phosphoglycerate mutase (2,3-diphosphoglycerate-independent) (EC 5.4.2.12). Genes: gpmI (SAMN05720606_12850, A0A1G5LKK3), gpmA (SAMN05720606_1325, A0A1G5LPA9)
  (2R)-2-phosphoglycerate = (2R)-3-phosphoglycerate [RHEA:15901]
Step 4 of 5: phosphopyruvate hydratase (EC 4.2.1.11). Genes: eno (SAMN05720606_12851, A0A1G5LLR4)
  (2R)-2-phosphoglycerate = phosphoenolpyruvate + H2O [RHEA:10164]
Step 5 of 5: pyruvate kinase (EC 2.7.1.40). Genes: SAMN05720606_108146 (A0A1G5IAK5), SAMN05720606_13313 (A0A1G5LR38)
  pyruvate + ATP = phosphoenolpyruvate + ADP + H(+) [RHEA:18157]
